# Selenocompound metabolism - Acinetobacter lwoffii
KEGG pathway alw00450
Organism: Acinetobacter lwoffii (Prokaryotes > Bacteria > other Gammaproteobacteria > Acinetobacter)
Derived from the reference map by orthology, which does not show that the pathway is active here.
Class: Metabolism > Metabolism of other amino acids

Reactions:
  Selenate => Adenylyl selenate. ATP + Selenate <=> Diphosphate + Adenylyl selenate (R04929, EC 2.7.7.4). Catalysed by sulfate adenylyltransferase subunit 1: cysN (FOB21_14500); sulfate adenylyltransferase subunit 2: cysD (FOB21_14495).
  L-Selenocystathionine => Selenohomocysteine. L-Selenocystathionine + H2O <=> Selenohomocysteine + Ammonia + Pyruvate (R04941, EC 4.4.1.13). Catalysed by cysteine-S-conjugate beta-lyase: FOB21_07570.
  Selenohomocysteine => L-Selenomethionine. Selenohomocysteine + 5-Methyltetrahydropteroyltri-L-glutamate <=> L-Selenomethionine + Tetrahydropteroyltri-L-glutamate (R09365, EC 2.1.1.13, 2.1.1.14). Catalysed by 5-methyltetrahydrofolate--homocysteine methyltransferase: metH (FOB21_14230); 5-methyltetrahydropteroyltriglutamate--homocysteine methyltransferase: FOB21_00675.
  L-Selenomethionine => Selenomethionyl-tRNA(Met). ATP + L-Selenomethionine + tRNA(Met) <=> AMP + Diphosphate + Selenomethionyl-tRNA(Met) (R04773, EC 6.1.1.10). Catalysed by methionyl-tRNA synthetase: metG (FOB21_06120).
  Selenite => Hydrogen selenide. Hydrogen selenide + 3 NADP+ + 3 H2O <=> Selenite + 3 NADPH + 5 H+ (R03596, EC 1.8.1.9). Catalysed by thioredoxin reductase (NADPH): trxB (FOB21_13360).
  Methylselenic acid => Methaneselenol. 2 NADPH + 2 H+ + Methylselenic acid <=> 2 NADP+ + 2 H2O + Methaneselenol (R09372, EC 1.8.1.9). Catalysed by thioredoxin reductase (NADPH): trxB.
